Organism: Chlamydomonas reinhardtii
Source: MapMan bin assignment (MapMan 3, JGI v5.5)

Genes assigned to this bin (1):
- CHLRE_12g526950v5 (uncharacterized protein)

MapMan bin: "RNA > regulation of transcription > unclassified;RNA > regulation of transcription > general transcription, TBP-binding protein"
Parent bin: RNA > regulation of transcription > unclassified;RNA > regulation of transcription
